Organism: Actinocatenispora sera NBRC 101916, genome GCF_018324685.1 (Actinomycetota); 9 of 12 orthologous groups of one pathway present.

- ribA, GTP cyclohydrolase II (COG0807; EC 3.5.4.25): Asera_RS21740 (WP_157034803.1, 414 aa)
  GTP + 4 H2O = 2,5-diamino-6-hydroxy-4-(5-phosphoribosylamino)-pyrimidine + formate + 2 phosphate + 3 H(+)
- ArfB, 2-amino-5-formylamino-6-ribosylaminopyrimidin-4-one 5'-monophosphate deformylase (COG1402; EC 3.5.1.102): Asera_RS28390 (WP_030444114.1, 251 aa)
  2-amino-5-formylamino-6-(5-phospho-D-ribosylamino)pyrimidin-4(3H)-one + H2O = 2,5-diamino-6-(1-D-ribosylamino)pyrimidin-4(3H)-one 5'-phosphate + formate + H(+)
- RibD1, Diaminohydroxyphosphoribosylaminopyrimidine deaminase (COG0117; EC 3.5.4.26): Asera_RS05125 (WP_030445174.1, 162 aa)
  2,5-diamino-6-hydroxy-4-(5-phosphoribosylamino)-pyrimidine + H2O + H(+) = 5-amino-6-(5-phospho-D-ribosylamino)uracil + NH4(+)
- RibD2, 5-amino-6-(5-phosphoribosylamino)uracil reductase (COG1985; EC 1.1.1.193): Asera_RS05130 (WP_030445175.1, 228 aa), Asera_RS24015 (WP_244844006.1, 245 aa)
  5-amino-6-(5-phospho-D-ribitylamino)uracil + NADP(+) = 5-amino-6-(5-phospho-D-ribosylamino)uracil + NADPH + H(+)
- RibB, 3,4-dihydroxy-2-butanone 4-phosphate synthase (COG0108; EC 4.1.99.12): Asera_RS21740 (WP_157034803.1, 414 aa)
  D-ribulose 5-phosphate = (2S)-2-hydroxy-3-oxobutyl phosphate + formate + H(+)
- RibE, 6,7-dimethyl-8-ribityllumazine synthase (COG0054; EC 2.5.1.78): Asera_RS21745 (WP_030446110.1, 159 aa)
  (2S)-2-hydroxy-3-oxobutyl phosphate + 5-amino-6-(D-ribitylamino)uracil = 6,7-dimethyl-8-(1-D-ribityl)lumazine + phosphate + 2 H2O + H(+)
- RibC, Riboflavin synthase (COG0307; EC 2.5.1.9): Asera_RS21735 (WP_030446112.1, 202 aa)
  2 6,7-dimethyl-8-(1-D-ribityl)lumazine + H(+) = 5-amino-6-(D-ribitylamino)uracil + riboflavin
- RifK, Archaeal riboflavin kinase (COG1339; EC 2.7.1.161): Asera_RS29395 (WP_051801340.1, 140 aa)
  riboflavin + CTP = CDP + FMN + H(+)
- RibF1, FAD synthase (COG0196; EC 2.7.7.2): Asera_RS25435 (WP_030446394.1, 314 aa)
  FMN + ATP + H(+) = FAD + diphosphate
Not found in this genome: gch3 (COG2429), RibCA (COG1731), RibL (COG0615)

Pathway or system: Riboflavin/FAD biosynthesis.
